L-phenylalanine biosynthesis in Pseudomethylobacillus aquaticus

Class: Amino-acid biosynthesis. Proteins placed by automatic annotation (unreviewed entries).

Sub-pathway: phenylpyruvate from prephenate
Step 1 of 1: prephenate dehydratase (EC 4.2.1.51); chorismate mutase (EC 5.4.99.5). Genes: pheA (ED236_00815, A0A3N0V5I0)
  prephenate + H(+) = 3-phenylpyruvate + CO2 + H2O [RHEA:21648]
  chorismate = prephenate [RHEA:13897]
